Organism: Amycolatopsis umgeniensis. Proteins placed by automatic annotation (unreviewed entries).

Sub-pathway: sulfite from sulfate
Step 1 of 3: sulfate adenylyltransferase (EC 2.7.7.4); adenylyl-sulfate kinase (EC 2.7.1.25). Genes: cysC (HDA45_007247, A0A841BDW4)
  sulfate + ATP + H(+) = adenosine 5'-phosphosulfate + diphosphate [RHEA:18133]
  adenosine 5'-phosphosulfate + ATP = 3'-phosphoadenylyl sulfate + ADP + H(+) [RHEA:24152]

Pathway: hydrogen sulfide biosynthesis (sulfur metabolism) in Amycolatopsis umgeniensis.
